Vitamin B6 metabolism - Aurantivibrio infirmus 4NH20-0068
KEGG pathway aif00750
Organism: Aurantivibrio infirmus 4NH20-0068
Derived from the reference map by orthology, which does not show that the pathway is active here.
Only part of this genome's gene assignments is listed here.
Class: Metabolism > Metabolism of cofactors and vitamins

[Reactions]
O-Phospho-4-hydroxy-L-threonine => 2-Amino-3-oxo-4-phosphonooxybutyrate. O-Phospho-4-hydroxy-L-threonine + NAD+ <=> 2-Amino-3-oxo-4-phosphonooxybutyrate + NADH + H+ (R05681, EC 1.1.1.262). Catalysed by 4-hydroxythreonine-4-phosphate dehydrogenase: pdxA (NBRC116181_26920).
2-Amino-3-oxo-4-phosphonooxybutyrate => 3-Amino-2-oxopropyl phosphate. 2-Amino-3-oxo-4-phosphonooxybutyrate <=> 3-Amino-2-oxopropyl phosphate + CO2 (R07406, EC 1.1.1.262). Catalysed by 4-hydroxythreonine-4-phosphate dehydrogenase: pdxA.
